Glyoxylate and dicarboxylate metabolism - Planktothrix pseudagardhii
KEGG pathway ppsu00630
Organism: Planktothrix pseudagardhii (Prokaryotes > Bacteria > Cyanobacteriota > Planktothrix)
Derived from the reference map by orthology, which does not show that the pathway is active here.
Class: Metabolism > Carbohydrate metabolism

Photorespiration (module M00532, partly present)
(1) D-Ribulose 1,5-bisphosphate => 2-Phosphoglycolate + 3-Phospho-D-glycerate. D-Ribulose 1,5-bisphosphate + Oxygen <=> 3-Phospho-D-glycerate + 2-Phosphoglycolate (R03140, EC 4.1.1.39). Catalysed by ribulose-bisphosphate carboxylase large chain: cbbL (NO713_04066); ribulose-bisphosphate carboxylase small chain: cbbS (NO713_04068).
(2) 2-Phosphoglycolate => Glycolate. 2-Phosphoglycolate + H2O <=> Glycolate + Orthophosphate (R01334, EC 3.1.3.18). Catalysed by phosphoglycolate phosphatase: NO713_01246, cbbZ (NO713_05109).
(3) Glycolate + Oxygen <=> Glyoxylate + Hydrogen peroxide (R00475, EC 1.1.3.15). Catalysed by glycolate dehydrogenase FAD-linked subunit: glcD (NO713_01447), glcD (NO713_02890); glycolate dehydrogenase FAD-binding subunit: glcD (NO713_02704); glycolate dehydrogenase iron-sulfur subunit: glcF (NO713_02703).
(4) Hydrogen peroxide => Oxygen. Reaction R00009. No gene is listed for this step.
(5) From the product of step 3: Glyoxylate + L-Glutamate => 2-Oxoglutarate + Glycine. Glycine + 2-Oxoglutarate <=> Glyoxylate + L-Glutamate (R00372, EC 2.6.1.44). Catalysed by alanine-glyoxylate transaminase / serine-glyoxylate transaminase / serine-pyruvate transaminase: Agxt (NO713_03781).
- Alternative to step 5: Glyoxylate => Glycine. L-Alanine + Glyoxylate <=> Pyruvate + Glycine (R00369, EC 2.6.1.44). Catalysed by alanine-glyoxylate transaminase / serine-glyoxylate transaminase / serine-pyruvate transaminase: Agxt.
(6) Glycine => L-Serine. 5,10-Methylenetetrahydrofolate + Glycine + H2O <=> Tetrahydrofolate + L-Serine (R00945, EC 2.1.2.1). Catalysed by glycine hydroxymethyltransferase: glyA (NO713_02006).
(7) L-Serine + Glyoxylate <=> Hydroxypyruvate + Glycine (R00588, EC 2.6.1.45). Catalysed by alanine-glyoxylate transaminase / serine-glyoxylate transaminase / serine-pyruvate transaminase: Agxt.
(8) Hydroxypyruvate => D-Glycerate. D-Glycerate + NAD+ <=> Hydroxypyruvate + NADH + H+ (R01388, EC 1.1.1.81). Catalysed by glyoxylate/hydroxypyruvate reductase: ghrA (NO713_00962). Alternatively: D-Glycerate + NADP+ <=> Hydroxypyruvate + NADPH + H+ (R01392, EC 1.1.1.79, 1.1.1.81). Catalysed by glyoxylate/hydroxypyruvate reductase: ghrA.
(9) D-Glycerate => 3-Phospho-D-glycerate. ATP + D-Glycerate <=> ADP + 3-Phospho-D-glycerate (R01514, EC 2.7.1.31). Catalysed by D-glycerate 3-kinase: mug58 (NO713_00373).
(10) From the product of step 7: Glycine => Ammonia. Glycine + Tetrahydrofolate + NAD+ <=> 5,10-Methylenetetrahydrofolate + Ammonia + CO2 + NADH + H+ (R01221, EC 1.4.1.27). Catalysed by glycine cleavage system P protein (glycine dehydrogenase): gcvP (NO713_04188); dihydrolipoyl dehydrogenase: lpdA (NO713_02103); glycine cleavage system T protein (aminomethyltransferase): gcvT (NO713_02562); glycine cleavage system H protein: gcvH (NO713_01275).

Glyoxylate cycle (module M00012, partly present)
(1) Acetyl-CoA + Oxaloacetate <=> Citrate. Citrate + CoA <=> Acetyl-CoA + H2O + Oxaloacetate (R00351, EC 2.3.3.5). Catalysed by 2-methylcitrate synthase: gltA (NO713_04696).
(2) Citrate <=> cis-Aconitate. Citrate <=> cis-Aconitate + H2O (R01325, EC 4.2.1.3). Catalysed by aconitate hydratase 2 / 2-methylisocitrate dehydratase: acnB (NO713_04666).
(3) cis-Aconitate <=> Isocitrate. Isocitrate <=> cis-Aconitate + H2O (R01900, EC 4.2.1.3). Catalysed by aconitate hydratase 2 / 2-methylisocitrate dehydratase: acnB.
(4) Isocitrate => Glyoxylate. Reaction R00479. No gene is listed for this step.
(5) Acetyl-CoA + Glyoxylate => (S)-Malate. Reaction R00472 or R00473 then R10612. No gene is listed for this step.
(6) (S)-Malate <=> Oxaloacetate. (S)-Malate + NAD+ <=> Oxaloacetate + NADH + H+ (R00342, EC 1.1.1.37). Catalysed by malate dehydrogenase: mdh (NO713_00966).

Further reactions
- Acetyl-CoA => Acetoacetyl-CoA. 2 Acetyl-CoA <=> CoA + Acetoacetyl-CoA (R00238, EC 2.3.1.9). Catalysed by acetyl-CoA C-acetyltransferase: phaA (NO713_03272).
- Acetoacetyl-CoA => (R)-3-Hydroxybutanoyl-CoA. (R)-3-Hydroxybutanoyl-CoA + NADP+ <=> Acetoacetyl-CoA + NADPH + H+ (R01977, EC 1.1.1.36). Catalysed by acetoacetyl-CoA reductase: phaB (NO713_03273).
- Glycolate <=> Glyoxylate. Glycolate + NADP+ <=> Glyoxylate + NADPH + H+ (R00465, EC 1.1.1.79). Catalysed by glyoxylate/hydroxypyruvate reductase: ghrA.
- Glycolate => Glyoxylate. Glycolate + Acceptor <=> Glyoxylate + Reduced acceptor (R00476, EC 1.1.99.14). Catalysed by glycolate dehydrogenase FAD-linked subunit: glcD; glycolate dehydrogenase FAD-binding subunit: glcD; glycolate dehydrogenase iron-sulfur subunit: glcF.
- L-Glutamate => L-Glutamine. ATP + L-Glutamate + Ammonia <=> ADP + Orthophosphate + L-Glutamine (R00253, EC 6.3.1.2). Catalysed by glutamine synthetase: glnA (NO713_01443).
- L-Glutamine + 2-Oxoglutarate => L-Glutamate. 2 L-Glutamate + 2 Oxidized ferredoxin <=> L-Glutamine + 2-Oxoglutarate + 2 Reduced ferredoxin + 2 H+ (R00021, EC 1.4.7.1). Catalysed by glutamate synthase (ferredoxin): gltS (NO713_01836), gltB (NO713_05437).
- Acetate => Acetyl-CoA. ATP + Acetate + CoA <=> AMP + Diphosphate + Acetyl-CoA (R00235, EC 6.2.1.1). Catalysed by acetyl-CoA synthetase: acsA (NO713_04270).
- 4-Hydroxy-2-oxoglutarate <=> Pyruvate + Glyoxylate (R00470, EC 4.1.3.42). Catalysed by 2-dehydro-3-deoxyphosphogluconate aldolase / (4S)-4-hydroxy-2-oxoglutarate aldolase: eda (NO713_04471).
- N-Formylderivatives => Formate. 10-Formyltetrahydrofolate + H2O <=> Formate + Tetrahydrofolate (R00944, EC 3.5.1.10). Catalysed by formyltetrahydrofolate deformylase: purU (NO713_02072).

Modules complete in this genome
- Glycine cleavage system (M00621)
